# Viral life cycle - HIV-1 - Providencia heimbachae
KEGG pathway phei03250
Organism: Providencia heimbachae (Prokaryotes > Bacteria > Enterobacteria > Providencia)
Projected from a reference pathway through KEGG orthologs, so not all of it need apply to this organism.
Class: Genetic Information Processing > Information processing in viruses

## Genes
  ppiA (NCTC12003_00358): peptidyl-prolyl cis-trans isomerase A (cyclophilin A) [K03767; EC 5.2.1.8]
